Organism: Methylobacterium soli. Proteins placed by automatic annotation (unreviewed entries).

Sub-pathway: chorismate from D-erythrose 4-phosphate and phosphoenolpyruvate
Step 2 of 7: 3-dehydroquinate synthase (EC 4.2.3.4). Genes: aroB (F6X53_18655, A0A6L3SW50)
  7-phospho-2-dehydro-3-deoxy-D-arabino-heptonate = 3-dehydroquinate + phosphate [RHEA:21968]
Step 3 of 7: 3-dehydroquinate dehydratase (EC 4.2.1.10). Genes: aroQ (F6X53_21790, A0A6L3SX13)
  3-dehydroquinate = 3-dehydroshikimate + H2O [RHEA:21096]
Step 4 of 7: shikimate dehydrogenase (NADP(+)) (EC 1.1.1.25). Genes: aroE (F6X53_11780, A0A6L3T1S6)
  shikimate + NADP(+) = 3-dehydroshikimate + NADPH + H(+) [RHEA:17737]
Step 5 of 7: shikimate kinase (EC 2.7.1.71). Genes: aroK (F6X53_18650, A0A6L3SVG6), aroK (F6X53_20270, A0A6L3T219)
  shikimate + ATP = 3-phosphoshikimate + ADP + H(+) [RHEA:13121]
Step 6 of 7: 3-phosphoshikimate 1-carboxyvinyltransferase (EC 2.5.1.19). Genes: aroA (F6X53_00595, A0A6L3T3Z9)
  3-phosphoshikimate + phosphoenolpyruvate = 5-O-(1-carboxyvinyl)-3-phosphoshikimate + phosphate [RHEA:21256]
Step 7 of 7: chorismate synthase (EC 4.2.3.5). Genes: aroC (F6X53_00235, A0A6L3T7X6)
  5-O-(1-carboxyvinyl)-3-phosphoshikimate = chorismate + phosphate [RHEA:21020]

Pathway: chorismate biosynthesis (metabolic intermediate biosynthesis) in Methylobacterium soli.
